A KEGG organism pathway
Organism: Tolypothrix sp. PCC 7910 (Prokaryotes > Bacteria > Cyanobacteriota > Tolypothrix)
Derived from the reference map by orthology, which does not show that the pathway is active here.

[Reactions]
- L-Glutamate => L-Glutamyl 5-phosphate. ATP + L-Glutamate <=> ADP + L-Glutamyl 5-phosphate (R00239, EC 2.7.2.11). Catalysed by glutamate 5-kinase: proB (HCG51_09250).
- L-Glutamyl 5-phosphate => L-Glutamate 5-semialdehyde. L-Glutamate 5-semialdehyde + Orthophosphate + NADP+ <=> L-Glutamyl 5-phosphate + NADPH + H+ (R03313, EC 1.2.1.41). Catalysed by glutamate-5-semialdehyde dehydrogenase: HCG51_07675, HCG51_19345.

The pathway described above: Carbapenem biosynthesis - Tolypothrix sp. PCC 7910
KEGG pathway toq00332
Class: Metabolism > Biosynthesis of other secondary metabolites
